Biotin biosynthesis in Allobranchiibius huperziae

Class: Cofactor biosynthesis. Proteins placed by automatic annotation (unreviewed entries).

Sub-pathway: 7,8-diaminononanoate from 8-amino-7-oxononanoate (SAM route)
Step 1 of 1: adenosylmethionine--8-amino-7-oxononanoate transaminase (EC 2.6.1.62). Genes: bioA (HNR15_000128, A0A853DG00)
  (8S)-8-amino-7-oxononanoate + S-adenosyl-L-methionine = S-adenosyl-4-methylsulfanyl-2-oxobutanoate + (7R,8S)-7,8-diammoniononanoate [RHEA:16861]

Sub-pathway: biotin from 7,8-diaminononanoate
Step 1 of 2: dethiobiotin synthase (EC 6.3.3.3). Genes: bioD (HNR15_000126, A0A853DB31)
  (7R,8S)-7,8-diammoniononanoate + CO2 + ATP = (4R,5S)-dethiobiotin + ADP + phosphate + 3 H(+) [RHEA:15805]
Step 2 of 2: biotin synthase (EC 2.8.1.6). Genes: bioB (HNR15_000130, A0A853D992)
  (4R,5S)-dethiobiotin + (sulfur carrier)-SH + 2 reduced [2Fe-2S]-[ferredoxin] + 2 S-adenosyl-L-methionine = (sulfur carrier)-H + biotin + 2 5'-deoxyadenosine + 2 L-methionine + 2 oxidized [2Fe-2S]-[ferredoxin] [RHEA:22060]
